Pathway: Arginine and proline metabolism - Coregonus clupeaformis (lake whitefish)
KEGG pathway cclu00330
Organism: Coregonus clupeaformis (lake whitefish) (Eukaryotes > Animals > Fishes > other Teleostei)
Derived from the reference map by orthology, which does not show that the pathway is active here.
Class: Metabolism > Amino acid metabolism

## Creatine pathway (module M00047, complete in this genome)
(1) L-Arginine <=> Guanidinoacetate. L-Arginine + Glycine <=> L-Ornithine + Guanidinoacetate (R00565, EC 2.1.4.1). Catalysed by glycine amidinotransferase: gatm (121546381).
(2) Guanidinoacetate => Creatine. S-Adenosyl-L-methionine + Guanidinoacetate <=> S-Adenosyl-L-homocysteine + Creatine (R01883, EC 2.1.1.2). Catalysed by guanidinoacetate N-methyltransferase: 121533646, gamt (121576847).
(3) Creatine => Phosphocreatine. ATP + Creatine <=> ADP + Phosphocreatine (R01881, EC 2.7.3.2). Catalysed by creatine kinase: 121540813, 121549136, 121552406, 121573885; creatine kinase M-type: 121564396, zgc:172076 (121572367).
(4) Phosphocreatine => Creatinine. Phosphocreatine <=> Creatinine + Orthophosphate (R07420). Non-enzymatic.

## Polyamine biosynthesis, arginine => ornithine => putrescine (module M00134, complete in this genome)
(1) L-Arginine => L-Ornithine. L-Arginine + H2O <=> L-Ornithine + Urea (R00551, EC 3.5.3.1). Catalysed by arginase: 121537189, 121539112, 121544542, arg1 (121547054).
(2) L-Ornithine => Putrescine. L-Ornithine <=> Putrescine + CO2 (R00670, EC 4.1.1.17). Catalysed by ornithine decarboxylase: 121539434, 121544790.

## Polyamine biosynthesis, arginine => agmatine => putrescine => spermidine (module M00133, partly present)
(1) L-Arginine => Agmatine. Reaction R00566. No gene is listed for this step.
(2) Agmatine => Putrescine. Reaction R01157. No gene is listed for this step.
(3) New starting compound: S-Adenosyl-L-methionine => S-Adenosylmethioninamine. S-Adenosyl-L-methionine + H+ <=> S-Adenosylmethioninamine + CO2 (R00178, EC 4.1.1.50). Catalysed by S-adenosylmethionine decarboxylase: 121548998, 121552213.
(4) S-Adenosylmethioninamine + Putrescine => Spermidine. S-Adenosylmethioninamine + Putrescine <=> 5'-Methylthioadenosine + Spermidine (R01920, EC 2.5.1.16). Catalysed by spermidine synthase: srm (121538377).

## GABA biosynthesis, eukaryotes, putrescine => GABA (module M00135, partly present)
(1) Putrescine => N-Acetylputrescine. Reaction R01156. No gene is listed for this step.
(2) N-Acetylputrescine => N4-Acetylaminobutanal. N-Acetylputrescine + H2O + Oxygen <=> N4-Acetylaminobutanal + Ammonia + Hydrogen peroxide (R04025, EC 1.4.3.4). Catalysed by monoamine oxidase: 121536585, maoa (121554721), si:ch211-127i16.2 (121582443).
(3) N4-Acetylaminobutanal => 4-Acetamidobutanoate. N4-Acetylaminobutanal + NAD+ + H2O <=> 4-Acetamidobutanoate + NADH + H+ (R05050, EC 1.2.1.3). Catalysed by aldehyde dehydrogenase (NAD+): 121543045, aldh16a1 (121550365), 121555682, 121567675, 121570258, aldh3a2b (121579752), 121585995, 121586707, 123481170, 123492857; aldehyde dehydrogenase family 9 member A1: 121533848, aldh9a1b (121535589); aldehyde dehydrogenase family 7 member A1: aldh7a1 (121581995).
(4) 4-Acetamidobutanoate => 4-Aminobutanoate. Reaction R01987. No gene is listed for this step.

## Further reactions
* L-Ornithine <=> L-Glutamate 5-semialdehyde. L-Ornithine + 2-Oxoglutarate <=> L-Glutamate 5-semialdehyde + L-Glutamate (R00667, EC 2.6.1.13). Catalysed by ornithine--oxo-acid transaminase: 121578336.
* L-Glutamate 5-semialdehyde => L-Glutamate. L-Glutamate 5-semialdehyde + NADP+ + H2O <=> L-Glutamate + NADPH + H+ (R13148, EC 1.2.1.88). Catalysed by 1-pyrroline-5-carboxylate dehydrogenase: 121575362, 121577711.
* L-Arginine => N(omega)-Hydroxyarginine. L-Arginine + Oxygen + NADPH + H+ <=> N(omega)-Hydroxyarginine + NADP+ + H2O (R00558, EC 1.14.13.39). Catalysed by nitric-oxide synthase, brain: 121530778, nos1 (121585214); nitric-oxide synthase, inducible: nos2b (121568339).
* N(omega)-Hydroxyarginine => Nitric oxide. NADPH + 2 N(omega)-Hydroxyarginine + 2 Oxygen + H+ <=> NADP+ + 2 Nitric oxide + 2 L-Citrulline + 2 H2O (R00111, EC 1.14.13.39). Catalysed by nitric-oxide synthase, brain: 121530778, nos1; nitric-oxide synthase, inducible: nos2b.
* 4-Guanidinobutanoate <=> 4-Aminobutanoate. 4-Guanidinobutanoate + H2O <=> 4-Aminobutanoate + Urea (R01990, EC 3.5.3.7). Catalysed by taurocyamine/4-guanidinobutanoate/3-guanidinopropanoate hydrolase: agmat (121537995).
* 4-Aminobutanoate => 4-Guanidinobutanoate. L-Arginine + 4-Aminobutanoate <=> L-Ornithine + 4-Guanidinobutanoate (R01989, EC 2.1.4.1). Catalysed by glycine amidinotransferase: gatm.
* 4-Aminobutanoate <=> Homocarnosine. ATP + L-Histidine + 4-Aminobutanoate <=> ADP + Orthophosphate + Homocarnosine (R01991, EC 6.3.2.11). Catalysed by carnosine synthase: 121579852.
* 4-Aminobutanoate => Homocarnosine. Homocarnosine + H2O <=> 4-Aminobutanoate + L-Histidine (R01992, EC 3.4.13.18, 3.4.13.20). Catalysed by beta-Ala-His dipeptidase: 121586031, 123488284; cytosolic nonspecific dipeptidase: 121559773, cndp2 (121586920).
* Putrescine => 4-Aminobutyraldehyde. Putrescine + Oxygen + H2O <=> 4-Aminobutyraldehyde + Ammonia + Hydrogen peroxide (R01151, EC 1.4.3.22). Catalysed by diamine oxidase: 121569139.
* 4-Aminobutyraldehyde => 4-Aminobutanoate. 4-Aminobutyraldehyde + NADP+ + H2O <=> 4-Aminobutanoate + NADPH + H+ (R01986, EC 1.2.1.3). Catalysed by aldehyde dehydrogenase (NAD+): 121543045, aldh16a1, 121555682, 121567675, 121570258, aldh3a2b, 121585995, 121586707, 123481170, 123492857; aldehyde dehydrogenase family 9 member A1: 121533848, aldh9a1b; aldehyde dehydrogenase family 7 member A1: aldh7a1.
* 4-Aminobutyraldehyde => 4-Aminobutanoate. 4-Aminobutyraldehyde + NAD+ + H2O <=> 4-Aminobutanoate + NADH + H+ (R02549, EC 1.2.1.3). Catalysed by aldehyde dehydrogenase (NAD+): 121543045, aldh16a1, 121555682, 121567675, 121570258, aldh3a2b, 121585995, 121586707, 123481170, 123492857; aldehyde dehydrogenase family 9 member A1: 121533848, aldh9a1b; aldehyde dehydrogenase family 7 member A1: aldh7a1.
* S-Adenosylmethioninamine + Spermidine => Spermine. S-Adenosylmethioninamine + Spermidine <=> 5'-Methylthioadenosine + Spermine (R02869, EC 2.5.1.22). Catalysed by spermine synthase: 121541911, 121579545.
* Spermine => Spermidine. Spermine + Oxygen + H2O <=> Spermidine + 3-Aminopropanal + Hydrogen peroxide (R09076, EC 1.5.3.16). Catalysed by spermine oxidase: smox (121535975).
* L-Glutamate 5-semialdehyde => L-Glutamate. L-Glutamate 5-semialdehyde + NAD+ + H2O <=> L-Glutamate + NADH + H+ (R00245, EC 1.2.1.88). Catalysed by 1-pyrroline-5-carboxylate dehydrogenase: 121575362, 121577711.
* (S)-1-Pyrroline-5-carboxylate => L-Glutamate. (S)-1-Pyrroline-5-carboxylate + NAD+ + 2 H2O <=> L-Glutamate + NADH + H+ (R00707, EC 1.2.1.88). Catalysed by 1-pyrroline-5-carboxylate dehydrogenase: 121575362, 121577711.
* Hydroxyproline => L-1-Pyrroline-3-hydroxy-5-carboxylate. Hydroxyproline + Quinone <=> L-1-Pyrroline-3-hydroxy-5-carboxylate + Hydroquinone (R03295, EC 1.5.5.3). Catalysed by hydroxyproline dehydrogenase: prodh2 (121547167).
* L-4-Hydroxyglutamate semialdehyde => L-erythro-4-Hydroxyglutamate. L-erythro-4-Hydroxyglutamate + NADH + H+ <=> L-4-Hydroxyglutamate semialdehyde + NAD+ + H2O (R05051, EC 1.2.1.88). Catalysed by 1-pyrroline-5-carboxylate dehydrogenase: 121575362, 121577711.
* L-erythro-4-Hydroxyglutamate => (4R)-4-Hydroxy-2-oxoglutarate. L-erythro-4-Hydroxyglutamate + 2-Oxoglutarate <=> (4R)-4-Hydroxy-2-oxoglutarate + L-Glutamate (R05052, EC 2.6.1.1). Catalysed by aspartate aminotransferase, cytoplasmic: 121533211, 121547086, 121574926, got1l1 (121587347); aspartate aminotransferase, mitochondrial: 121531881, got2b (121558012), 121576635.
* (4R)-4-Hydroxy-2-oxoglutarate => Glyoxylate + Pyruvate. (4R)-4-Hydroxy-2-oxoglutarate <=> Pyruvate + Glyoxylate (R00471, EC 4.1.3.16). Catalysed by 4-hydroxy-2-oxoglutarate aldolase: hoga1 (121533209).
* L-1-Pyrroline-3-hydroxy-5-carboxylate => L-erythro-4-Hydroxyglutamate. L-1-Pyrroline-3-hydroxy-5-carboxylate + NAD+ + 2 H2O <=> L-erythro-4-Hydroxyglutamate + NADH + H+ (R04444, EC 1.2.1.88). Catalysed by 1-pyrroline-5-carboxylate dehydrogenase: 121575362, 121577711.
* L-1-Pyrroline-3-hydroxy-5-carboxylate => L-erythro-4-Hydroxyglutamate. L-1-Pyrroline-3-hydroxy-5-carboxylate + NADP+ + 2 H2O <=> L-erythro-4-Hydroxyglutamate + NADPH + H+ (R04445, EC 1.2.1.88). Catalysed by 1-pyrroline-5-carboxylate dehydrogenase: 121575362, 121577711.
* D-Proline => 1-Pyrroline-2-carboxylate. D-Proline + Oxygen <=> 1-Pyrroline-2-carboxylate + Hydrogen peroxide (R02894, EC 1.4.3.3). Catalysed by D-amino-acid oxidase: 121573991.
* Peptide => L-Proline. Peptide + H2O <=> L-Proline + Peptide (R00135, EC 3.4.11.5). Catalysed by cytosol aminopeptidase: 121562772, lap3 (123487060).
* trans-3-Hydroxy-L-proline => 1-Pyrroline-2-carboxylate. trans-3-Hydroxy-L-proline <=> 1-Pyrroline-2-carboxylate + H2O (R04374, EC 4.2.1.77). Catalysed by trans-L-3-hydroxyproline dehydratase: 121552883.

## Modules complete in this genome
* Polyamine biosynthesis, arginine => ornithine => putrescine (M00134)
* Creatine pathway (M00047)
* Proline metabolism (M00972)
